Tartrate degradation in Bradyrhizobium lablabi

Class: Carbohydrate acid metabolism. Proteins placed by automatic annotation (unreviewed entries).

Sub-pathway: 2-hydroxy-3-oxosuccinate from L-tartrate
Step 1 of 1: D-malate dehydrogenase (decarboxylating) (EC 1.1.1.83); tartrate dehydrogenase (EC 1.1.1.93); tartrate decarboxylase (EC 4.1.1.73). Genes: CQ14_04590 (A0A0R3M5Z2), CQ14_25250 (A0A0R3MMW5)
  (R)-malate + NAD(+) = pyruvate + CO2 + NADH [RHEA:18365]
  (2R,3S)-tartrate + NAD(+) = 2-hydroxy-3-oxosuccinate + NADH + H(+) [RHEA:16457]
  tartrate + NAD(+) = 2-hydroxy-3-oxosuccinate + NADH + H(+) [RHEA:18853]
  (2R,3R)-tartrate + NAD(+) = 2-hydroxy-3-oxosuccinate + NADH + H(+) [RHEA:15209]
  (2R,3R)-tartrate + H(+) = (R)-glycerate + CO2 [RHEA:13317]
Step 1 of 1: tartrate dehydrogenase (EC 1.1.1.93); D-malate dehydrogenase (decarboxylating) (EC 1.1.1.83); tartrate decarboxylase (EC 4.1.1.73). Genes: SAMN05444159_1420 (A0A1M6LYE8)
  tartrate + NAD(+) = 2-hydroxy-3-oxosuccinate + NADH + H(+) [RHEA:18853]
  (2R,3S)-tartrate + NAD(+) = 2-hydroxy-3-oxosuccinate + NADH + H(+) [RHEA:16457]
  (2R,3R)-tartrate + NAD(+) = 2-hydroxy-3-oxosuccinate + NADH + H(+) [RHEA:15209]
  (R)-malate + NAD(+) = pyruvate + CO2 + NADH [RHEA:18365]
  (2R,3R)-tartrate + H(+) = (R)-glycerate + CO2 [RHEA:13317]
